DTTP biosynthesis in Fusarium mangiferae

Class: Pyrimidine metabolism. Proteins placed by automatic annotation (unreviewed entries).

Member: thymidylate synthase (EC 2.1.1.45). Genes: FMAN_00890 (A0A1L7SCM0)
  dUMP + (6R)-5,10-methylene-5,6,7,8-tetrahydrofolate = 7,8-dihydrofolate + dTMP [RHEA:12104]
